EMBL GEMs Weissella halotolerans DSM 20190: Pyrimidine metabolism
Organism: Weissella halotolerans DSM 20190
4 reactions and 3 genes.
The model file names no subsystems; reactions are grouped by the subsystem or pathway that their identifiers have in BiGG, VMH, KEGG or MetaCyc, so a group may be only a fragment of its pathway.

- DCMP + H+ + H2O <-> DUMP + Ammonium in the cytosol. DCMP deaminase (EC 3.5.4.12), encoded by WP_022792069.1.
- Cytosine + Alpha-D-Ribose 1-phosphate -> Cytidine + Phosphate in the cytosol. Pyrimidine-nucleoside phosphorylase (cytosine) (EC 2.4.2.2), encoded by WP_022790985.1.
- Cytidine + ITP -> CMP + H+ + IDP in the cytosol. ITP:cytidine 5'-phosphotransferase (EC 2.7.1.48), encoded by WP_040761394.1.
- ITP + Uridine -> H+ + IDP + UMP in the cytosol. Uridine kinase (ITP:Uridine) (EC 2.7.1.48), encoded by WP_040761394.1.